Organism: Alteromonas australica. Proteins placed by automatic annotation (unreviewed entries).

Member: tRNA (guanine(46)-N(7))-methyltransferase (EC 2.1.1.33). Genes: trmB (EP13_01285, A0A075NVB6)
  guanosine(46) in tRNA + S-adenosyl-L-methionine = N(7)-methylguanosine(46) in tRNA + S-adenosyl-L-homocysteine [RHEA:42708]

Pathway: N(7)-methylguanine-tRNA biosynthesis (trna modification) in Alteromonas australica.
